# Biosynthesis of vancomycin group antibiotics - Rubrivivax gelatinosus
KEGG pathway rge01055
Organism: Rubrivivax gelatinosus (Prokaryotes > Bacteria > Betaproteobacteria > Rubrivivax)
Derived from the reference map by orthology, which does not show that the pathway is active here.
Class: Metabolism > Metabolism of terpenoids and polyketides

Reactions
  dTDP-glucose => dTDP-4-oxo-6-deoxy-D-glucose. dTDP-glucose <=> dTDP-4-oxo-6-deoxy-D-glucose + H2O (R06513, EC 4.2.1.46). Catalysed by dTDP-glucose 4,6-dehydratase: rlmB (RGE_41440).
  (S)-4-Hydroxymandelate => 4-Hydroxyphenylglyoxylate. (S)-4-Hydroxymandelate + Oxygen <=> 4-Hydroxyphenylglyoxylate + Hydrogen peroxide (R06633, EC 1.1.3.46). Catalysed by 4-hydroxymandelate oxidase: RGE_43910.
